Organism: Streptomyces vinaceus. Proteins placed by automatic annotation (unreviewed entries).

Sub-pathway: 2-hydroxy-3-oxobutyl phosphate from D-ribulose 5-phosphate
Step 1 of 1: 3,4-dihydroxy-2-butanone-4-phosphate synthase (EC 4.1.99.12); GTP cyclohydrolase II (EC 3.5.4.25). Genes: ribBA (CP980_27755, A0A5J6JIF0)
  D-ribulose 5-phosphate = (2S)-2-hydroxy-3-oxobutyl phosphate + formate + H(+) [RHEA:18457]
  GTP + 4 H2O = 2,5-diamino-6-hydroxy-4-(5-phosphoribosylamino)-pyrimidine + formate + 2 phosphate + 3 H(+) [RHEA:23704]

Sub-pathway: 5-amino-6-(D-ribitylamino)uracil from GTP
Step 1 of 4: GTP cyclohydrolase II (EC 3.5.4.25). Genes: ribA (CP980_01315, A0A5J6J4U7), CP980_14940 (A0A5J6JBX0)
  GTP + 4 H2O = 2,5-diamino-6-hydroxy-4-(5-phosphoribosylamino)-pyrimidine + formate + 2 phosphate + 3 H(+) [RHEA:23704]
Step 2 of 4: diaminohydroxyphosphoribosylaminopyrimidine deaminase (EC 3.5.4.26); 5-amino-6-(5-phosphoribosylamino)uracil reductase (EC 1.1.1.193). Genes: ribD (CP980_27740, A0A5J6JGP1)
  2,5-diamino-6-hydroxy-4-(5-phosphoribosylamino)-pyrimidine + H2O + H(+) = 5-amino-6-(5-phospho-D-ribosylamino)uracil + NH4(+) [RHEA:21868]
  5-amino-6-(5-phospho-D-ribitylamino)uracil + NADP(+) = 5-amino-6-(5-phospho-D-ribosylamino)uracil + NADPH + H(+) [RHEA:17845]

Sub-pathway: riboflavin from 2-hydroxy-3-oxobutyl phosphate and 5-amino-6-(D-ribitylamino)uracil
Step 1 of 2: 6,7-dimethyl-8-ribityllumazine synthase (EC 2.5.1.78). Genes: ribH (CP980_27760, A0A5J6JCW3)
  (2S)-2-hydroxy-3-oxobutyl phosphate + 5-amino-6-(D-ribitylamino)uracil = 6,7-dimethyl-8-(1-D-ribityl)lumazine + phosphate + 2 H2O + H(+) [RHEA:26152]

Pathway: riboflavin biosynthesis (cofactor biosynthesis) in Streptomyces vinaceus.
